CTP biosynthesis via de novo pathway in Methylocystis parvus

Class: Pyrimidine metabolism. Proteins placed by automatic annotation (unreviewed entries).

Sub-pathway: UDP from UMP (UMPK route)
Step 1 of 1: UMP kinase (EC 2.7.4.22). Genes: pyrH (F7D14_00460, A0A6B8LUT8)
  UMP + ATP = UDP + ADP [RHEA:24400]

Sub-pathway: CTP from UDP
Step 2 of 2: CTP synthase (glutamine hydrolyzing) (EC 6.3.4.2). Genes: pyrG (F7D14_03495, A0A6B8M198)
  UTP + L-glutamine + ATP + H2O = CTP + L-glutamate + ADP + phosphate + 2 H(+) [RHEA:26426]
  L-glutamine + H2O = L-glutamate + NH4(+) [RHEA:15889]
  UTP + NH4(+) + ATP = CTP + ADP + phosphate + 2 H(+) [RHEA:16597]
